Glycolysis in Agromyces protaetiae

Class: Carbohydrate degradation. Proteins placed by automatic annotation (unreviewed entries).

Sub-pathway: D-glyceraldehyde 3-phosphate and glycerone phosphate from D-glucose
Step 2 of 4: glucose-6-phosphate isomerase (EC 5.3.1.9). Genes: pgi (ET445_05355, A0A4P6FAM3), ET445_10640 (A0A4P6FD09), pgi (ET445_12020, A0A4P6FHF3)
  alpha-D-glucose 6-phosphate = beta-D-fructose 6-phosphate [RHEA:11816]
Step 3 of 4: 6-phosphofructokinase (EC 2.7.1.11). Genes: pfkA (ET445_14725, A0A4P6FGX2)
  beta-D-fructose 6-phosphate + ATP = beta-D-fructose 1,6-bisphosphate + ADP + H(+) [RHEA:16109]
Step 4 of 4: fructose-bisphosphate aldolase (EC 4.1.2.13). Genes: fbaA (ET445_09260, A0A4P6FEP9)
  beta-D-fructose 1,6-bisphosphate = D-glyceraldehyde 3-phosphate + dihydroxyacetone phosphate [RHEA:14729]

Sub-pathway: D-glyceraldehyde 3-phosphate from glycerone phosphate
Step 1 of 1: triose-phosphate isomerase (EC 5.3.1.1). Genes: tpiA (ET445_11990, A0A4P6FDG2)
  D-glyceraldehyde 3-phosphate = dihydroxyacetone phosphate [RHEA:18585]

Sub-pathway: pyruvate from D-glyceraldehyde 3-phosphate
Step 2 of 5: phosphoglycerate kinase (EC 2.7.2.3). Genes: pgk (ET445_11985, A0A4P6FFT0)
  (2R)-3-phosphoglycerate + ATP = (2R)-3-phospho-glyceroyl phosphate + ADP [RHEA:14801]
Step 3 of 5: phosphoglycerate mutase (2,3-diphosphoglycerate-dependent) (EC 5.4.2.11); phosphoglycerate mutase (2,3-diphosphoglycerate-independent) (EC 5.4.2.12). Genes: gpmA (ET445_08005, A0A4P6FBY9), gpmA (ET445_09960, A0A4P6FI35)
  (2R)-2-phosphoglycerate = (2R)-3-phosphoglycerate [RHEA:15901]
Step 4 of 5: phosphopyruvate hydratase (EC 4.2.1.11). Genes: eno (ET445_09075, A0A4P6FHR7)
  (2R)-2-phosphoglycerate = phosphoenolpyruvate + H2O [RHEA:10164]
Step 5 of 5: pyruvate kinase (EC 2.7.1.40). Genes: pyk (ET445_11910, A0A4P6FHD4)
  pyruvate + ATP = phosphoenolpyruvate + ADP + H(+) [RHEA:18157]
